Organism: Setaria italica
Source: MapMan bin assignment (PLAZA 5.0)

Genes assigned to this bin (6):
Seita.2G365000 Seita.3G061000 Seita.3G240700 Seita.3G240800 Seita.5G409400 Seita.9G487800

MapMan bin: Protein modification > glycosylation > N-linked glycosylation > paucimannosidic N-glycan formation > beta-N-acetylhexosaminidase (HEXO)
Identifier: 18.1.1.7.1
Parent bin: Protein modification > glycosylation > N-linked glycosylation > paucimannosidic N-glycan formation
